Organism: Halovenus carboxidivorans. Proteins placed by automatic annotation (unreviewed entries).

Other members. Genes: GRX03_16015 (A0A6B0T4W5), GRX03_05075 (A0A6B0T7W2)

Pathway: fatty acid beta-oxidation (lipid metabolism) in Halovenus carboxidivorans.
